Organism: Gigaspora rosea. Proteins placed by automatic annotation (unreviewed entries).

Sub-pathway: S-adenosyl-L-methionine from L-methionine
Step 1 of 1: methionine adenosyltransferase (EC 2.5.1.6). Genes: C2G38_2037428 (A0A397V904)
  L-methionine + ATP + H2O = S-adenosyl-L-methionine + phosphate + diphosphate [RHEA:21080]

Not placed at a step:
Other members. Genes: C2G38_2043559 (A0A397UJ94)

Pathway: S-adenosyl-L-methionine biosynthesis (amino-acid biosynthesis) in Gigaspora rosea.
